One subsystem of AGORA2 Lactobacillus acidipiscis ACA DC 1533, a genome-scale metabolic model of Lactobacillus acidipiscis ACA DC 1533, version 2.01: 21 reactions and 11 genes.
Reactions are grouped by the subsystem they have in other AGORA2 strains.

1. Carbamoyl-Phosphate Synthase (Glutamine-Hydrolysing), EC 6.3.5.5
   2 ATP + L-glutamine + H2O + Bicarbonate -> 2 ADP + Carbamoyl phosphate + L-glutamate + 2 H+ + phosphate  (cytoplasm)
   Genes: Lacidipiscis_RS01780 and Lacidipiscis_RS01785

2. aspartate carbamoyltransferase, EC 2.1.3.2
   L-aspartate + Carbamoyl phosphate -> N-Carbamoyl-L-aspartate + H+ + phosphate  (cytoplasm)
   Genes: Lacidipiscis_RS01795

3. Dihydroorotase, EC 3.5.2.3
   (S)-dihydroorotate + H2O <-> N-Carbamoyl-L-aspartate + H+  (cytoplasm)
   Genes: Lacidipiscis_RS01790

4. CTP Synthase (Glutamine), EC 6.3.4.2
   ATP + L-glutamine + H2O + UTP -> ADP + CTP + L-glutamate + 2 H+ + phosphate  (cytoplasm)
   Genes: Lacidipiscis_RS11370

5. dihydoorotic acid dehydrogenase (quinone8), EC 1.3.5.2
   (S)-dihydroorotate + Ubiquinone-8 -> Orotate + Ubiquinol-8  (cytoplasm)
   Genes: unknown gene and Lacidipiscis_RS01775

6. dihydroorotic acid (menaquinone-8), EC 1.3.5.2
   (S)-dihydroorotate + Menaquinone 8 -> Menaquinol 8 + Orotate  (cytoplasm)
   Genes: unknown gene and Lacidipiscis_RS01775

7. Uridine Kinase (ATP:Uridine), EC 2.7.1.213, 2.7.1.48
   ATP + Uridine -> ADP + H+ + UMP  (cytoplasm)
   Genes: Lacidipiscis_RS11335

8. cytidine kinase (dCTP:Cytidine), EC 2.7.1.48
   Cytidine + dCTP -> CMP + dCDP + H+  (cytoplasm)
   Genes: Lacidipiscis_RS11335

9. cytidine kinase (dUTP:Cytidine), EC 2.7.1.48
   Cytidine + dUTP -> CMP + dUDP + H+  (cytoplasm)
   Genes: Lacidipiscis_RS11335

10. cytidine kinase (dATP:Cytidine), EC 2.7.1.48
   Cytidine + dATP -> CMP + dADP + H+  (cytoplasm)
   Genes: Lacidipiscis_RS11335

11. cytidine kinase (dGTP:Cytidine), EC 2.7.1.48
   Cytidine + dGTP -> CMP + dGDP + H+  (cytoplasm)
   Genes: Lacidipiscis_RS11335

12. cytidine kinase (dTTP:Cytidine), EC 2.7.1.48
   Cytidine + dTTP -> CMP + dTDP + H+  (cytoplasm)
   Genes: Lacidipiscis_RS11335

13. uridine kinase (GTP:Uridine), EC 2.7.1.48
   GTP + Uridine -> GDP + H+ + UMP  (cytoplasm)
   Genes: Lacidipiscis_RS11335

14. uridine kinase (ITP:Uridine), EC 2.7.1.48
   ITP(3-) + Uridine -> H+ + IDP(3-) + UMP  (cytoplasm)
   Genes: Lacidipiscis_RS11335

15. uridine kinase (UTP:Uridine), EC 2.7.1.48
   Uridine + UTP -> H+ + UDP + UMP  (cytoplasm)
   Genes: Lacidipiscis_RS11335

16. uridine kinase (dCTP:Uridine), EC 2.7.1.48
   dCTP + Uridine -> dCDP + H+ + UMP  (cytoplasm)
   Genes: Lacidipiscis_RS11335

17. uridine kinase (dUTP:Uridine), EC 2.7.1.48
   dUTP + Uridine -> dUDP + H+ + UMP  (cytoplasm)
   Genes: Lacidipiscis_RS11335

18. uridine kinase (dATP:Uridine), EC 2.7.1.48
   dATP + Uridine -> dADP + H+ + UMP  (cytoplasm)
   Genes: Lacidipiscis_RS11335

19. uridine kinase (dGTP:Uridine), EC 2.7.1.48
   dGTP + Uridine -> dGDP + H+ + UMP  (cytoplasm)
   Genes: Lacidipiscis_RS11335

20. uridine kinase (dTTP:Uridine), EC 2.7.1.48
   dTTP + Uridine -> dTDP + H+ + UMP  (cytoplasm)
   Genes: Lacidipiscis_RS11335

21. yUMP synthetase, EC 4.2.1.70
   alpha-D-Ribose 5-phosphate + uracil <-> H2O + Pseudouridine 5-phosphate  (cytoplasm)
   Genes: (Lacidipiscis_RS09885 and Lacidipiscis_RS05935) or (unknown gene and Lacidipiscis_RS01810 and unknown gene and Lacidipiscis_RS05275 and unknown genes

Genes: Lacidipiscis_RS01795, Lacidipiscis_RS01780, Lacidipiscis_RS01785, Lacidipiscis_RS11370, Lacidipiscis_RS01775, Lacidipiscis_RS01790, Lacidipiscis_RS11335, Lacidipiscis_RS09885, Lacidipiscis_RS05935, Lacidipiscis_RS01810, Lacidipiscis_RS05275

Subsystem: Pyrimidine synthesis